Organism: Glycine max
Source: MapMan bin assignment (MapMan store resource 533)

Genes assigned to this bin (2):
- LOC100794332 (DNA mismatch repair protein MSH5)
- LOC100797567 (DNA mismatch repair protein MSH5-like)

MapMan bin: Cell division > meiotic recombination > meiotic crossover > class I interference-sensitive crossover pathway > MutS-gamma Holliday junction stabilizing heterodimer > component MSH5
Identifier: 13.3.5.1.3.2
Parent bin: Cell division > meiotic recombination > meiotic crossover > class I interference-sensitive crossover pathway > MutS-gamma Holliday junction stabilizing heterodimer
